Protein modification > protein folding
Cenchrus purpureus, MapMan bin assignment (PLAZA 5.0)

Identifier: 18.13
Parent bin: Protein modification
Child terms with annotated genes: Protein modification > protein folding > protein folding catalyst (Cyclophilin) (46); Protein modification > protein folding > protein folding catalyst (FKBP) (53); Protein modification > protein folding > nascent polypeptide chaperone (TF) (1); Protein modification > protein folding > peptidyl-prolyl isomerase (Parvulin) (8)

Protein modification > protein folding > protein folding catalyst (Cyclophilin) (46):
GWHGAORA006618, GWHGAORA015788, GWHGAORA049168, GWHGAORA026632, GWHGAORA046855, GWHGAORA049160, GWHGAORA016795, GWHGAORA058079, GWHGAORA015030, GWHGAORA053802, GWHGAORA058784, GWHGAORA020220, GWHGAORA042046, GWHGAORA028877, GWHGAORA028875, GWHGAORA025378, GWHGAORA032669, GWHGAORA058087, GWHGAORA007406, GWHGAORA012358, GWHGAORA054959, GWHGAORA053818, GWHGAORA057684, GWHGAORA002348, GWHGAORA048398,
GWHGAORA008714, GWHGAORA032929, GWHGAORA037309, GWHGAORA039112, GWHGAORA042042, GWHGAORA060827, GWHGAORA028703, GWHGAORA023847, GWHGAORA057685, GWHGAORA059283, GWHGAORA010011, GWHGAORA008724, GWHGAORA028876, GWHGAORA000484, GWHGAORA053097, GWHGAORA020203, GWHGAORA050421, GWHGAORA004171, GWHGAORA047556, GWHGAORA032963, GWHGAORA017525

Protein modification > protein folding > protein folding catalyst (FKBP) (53):
- GWHGAORA015480
- GWHGAORA060767
- GWHGAORA051082
- GWHGAORA042928
- GWHGAORA003186
- GWHGAORA007665
- GWHGAORA048164
- GWHGAORA038174
- GWHGAORA009423
- GWHGAORA030470
- GWHGAORA051264
- GWHGAORA064924
- GWHGAORA057272
- GWHGAORA019511
- GWHGAORA059055
- GWHGAORA019365
- GWHGAORA051279
- GWHGAORA045272
- GWHGAORA012067
- GWHGAORA046948
- GWHGAORA060821
- GWHGAORA023732
- GWHGAORA003219
- GWHGAORA058749
- GWHGAORA027663
- GWHGAORA048028
- GWHGAORA027647
- GWHGAORA037184
- GWHGAORA009409
- GWHGAORA029195
- GWHGAORA015760
- GWHGAORA064925
- GWHGAORA010615
- GWHGAORA012316
- GWHGAORA056083
- GWHGAORA025275
- GWHGAORA038149
- GWHGAORA060751
- GWHGAORA061804
- GWHGAORA037023
- GWHGAORA007667
- GWHGAORA027645
- GWHGAORA045941
- GWHGAORA023393
- GWHGAORA046954
- GWHGAORA022823
- GWHGAORA025372
- GWHGAORA008590
- GWHGAORA025299
- GWHGAORA014980
- GWHGAORA027666
- GWHGAORA058042
- GWHGAORA051068

Protein modification > protein folding > nascent polypeptide chaperone (TF) (1):
GWHGAORA016382

Protein modification > protein folding > peptidyl-prolyl isomerase (Parvulin) (8):
GWHGAORA064797 GWHGAORA063507 GWHGAORA020865 GWHGAORA064746 GWHGAORA008163 GWHGAORA005803 GWHGAORA050011 GWHGAORA029839
